Bacterial secretion system - Jeongeupia sp. HS-3
KEGG pathway jes03070
Organism: Jeongeupia sp. HS-3 (Prokaryotes > Bacteria > Betaproteobacteria > Jeongeupia)
Genes are placed on KEGG's reference pathway by orthology. The organism may not use every step.
Class: Environmental Information Processing > Membrane transport

[Genes]
* JHS3_21670: outer membrane protein [K12340]
* xcpQ (JHS3_06550): type II secretion system protein GspD [K02453]
* JHS3_17840: hypothetical protein [K02453]
* JHS3_06540: hypothetical protein [K02452]
* gspF_1 (JHS3_13670): type II secretion system protein GspF [K02455]
* gspF_2 (JHS3_17780): type II secretion system protein GspF [K02455]
* gspG (JHS3_13660): type II secretion system protein GspG [K02456]
* JHS3_17770: type II secretion system protein GspG [K02456]
* pulG (JHS3_17850): type II secretion system pseudopilin PulG [K02456]
* oxpG (JHS3_17860): type II secretion system pseudopilin OxpG [K02456]
* JHS3_13650: hypothetical protein [K02457]
* JHS3_13640: hypothetical protein [K02458]
* xcpW (JHS3_13630): type II secretion system protein J [K02459]
* xcpX (JHS3_13620): type II secretion system protein K [K02460]
* JHS3_14530: hypothetical protein [K02461]
* epsM (JHS3_14540): type II secretion system protein M [K02462]
* gspE (JHS3_06560): type II secretion system protein GspE [K02454; EC 7.4.2.8]
* pulE (JHS3_17790): type II secretion system ATPase PulE [K02454; EC 7.4.2.8]
* secD (JHS3_04940): protein translocase subunit SecD [K03072]
* secF (JHS3_04950): protein-export membrane protein SecF [K03074]
* secE (JHS3_31780): protein translocase subunit SecE [K03073]
* JHS3_02740: hypothetical protein [K03075]
* secY (JHS3_00220): protein translocase subunit SecY [K03076]
* yajC (JHS3_04930): preprotein translocase subunit YajC [K03210]
* yidC (JHS3_25340): membrane protein insertase YidC [K03217]
* secA (JHS3_24340): protein translocase subunit SecA [K03070; EC 7.4.2.8]
* JHS3_26510: hypothetical protein [K03110]
* secB (JHS3_20100): protein-export protein SecB [K03071]
* ffh (JHS3_00390): signal recognition particle protein [K03106; EC 3.6.5.4]
* JHS3_05500: hypothetical protein [K03116]
* tatE (JHS3_28940): Sec-independent protein translocase protein TatA [K03116]
* tatB (JHS3_28950): Sec-independent protein translocase protein TatB [K03117]
* tatC (JHS3_28960): Sec-independent protein translocase protein TatC [K03118]
* JHS3_15510: hypothetical protein [K11892]
